TRNA-queuosine biosynthesis in Rhodothermus profundi

Class: tRNA modification. Proteins placed by automatic annotation (unreviewed entries).

Member: preQ1 synthase (EC 1.7.1.13). Genes: queF (SAMN04488087_2137, A0A1M6VWK4)
  7-aminomethyl-7-carbaguanine + 2 NADP(+) = 7-cyano-7-carbaguanine + 2 NADPH + 3 H(+) [RHEA:13409]
Member: tRNA-guanosine(34) preQ1 transglycosylase (EC 2.4.2.29). Genes: tgt (SAMN04488087_0685, A0A1M6QME9)
  7-aminomethyl-7-carbaguanine + guanosine(34) in tRNA = 7-aminomethyl-7-carbaguanosine(34) in tRNA + guanine [RHEA:24104]
Member: S-adenosylmethionine:tRNA ribosyltransferase-isomerase (EC 2.4.99.17). Genes: queA (SAMN04488087_2327, A0A1M6WH09)
  7-aminomethyl-7-carbaguanosine(34) in tRNA + S-adenosyl-L-methionine = epoxyqueuosine(34) in tRNA + adenine + L-methionine + 2 H(+) [RHEA:32155]
Member: epoxyqueuosine reductase (EC 1.17.99.6). Genes: queG (SAMN04488087_2155, A0A1M6VXQ5)
  epoxyqueuosine(34) in tRNA + AH2 = queuosine(34) in tRNA + A + H2O [RHEA:32159]
